# Vancomycin resistance - Acidaminococcus timonensis
KEGG pathway atio01502
Organism: Acidaminococcus timonensis (Prokaryotes > Bacteria > other Bacillota > Acidaminococcus)
Projected from a reference pathway through KEGG orthologs, so not all of it need apply to this organism.
Only part of this genome's gene assignments is listed here.
Class: Human Diseases > Drug resistance: antimicrobial

Vancomycin (VCM) is a glycopeptide antibiotic agent that inhibits the synthesis of peptidolgycan in the production of bacterial cell walls. It is active in most Gram-positive bacteria and acts by binding to the D-Ala-D-Ala C-terminus of pentapeptide, thus blocking the addition of subunits to the peptidoglycan backbone. The resistance to VCM was first described among enterococci in the late 1980s in Europe. Subsequently, vancomycin-resistant enteococci (VRE) have been observed in many countries. The genes encoding resistance are carried on plasmids that can tranfer themselves from cell to cell and on tranponsons that can jump from plamids to the chromosome. Up to now, at least six resistance operon types are characterized, namely VanA, VanB, VanC, VanD, VanE and VanG. The VanA and VanB operons are detected on plasmids or in the chromosome, whereas the rest are found in the chromosome. In addition, Streptomyces, which is non-pathogenic, non-glycopeptide-producing actinomycete, also shows high-level resistance to VCM. In Streptomyces, novel genes (vanK and vanJ) are characterized with no counterparts found in the resistance clusters of pathogenic bacteria. The expression of vancomycin resistance pathway is induced by the VanS-VanR two component system, and D-Ala-D-Lac or D-Ala-D-Ser dipsipeptides are formed in place of D-Ala-D-Ala dipeptide. Thus, VCM cannot bind to pentadepsipeptide[D-Lac] or pentadepsipeptide[D-Ser]. The D-Ala-D-Lac variation shows high levels of resistance to VCM, especially in VanA type, wheras the D-Ala-D-Ser variation shows low levels of resistance. The modified pepidoglycan can interact with cross-linking enzymes (PBPs), thus cell wall is successfully formed.

Genes
mraY (ACFWTX_09785): phospho-N-acetylmuramoyl-pentapeptide-transferase [K01000; EC 2.7.8.13]
ACFWTX_09780: UDP-N-acetylmuramoyl-tripeptide--D-alanyl-D- alanine ligase [K01929; EC 6.3.2.10]
